A KEGG organism pathway
Organism: Thermoanaerobacter wiegelii (Prokaryotes > Bacteria > Clostridia > Thermoanaerobacter)
Genes are placed on KEGG's reference pathway by orthology. The organism may not use every step.

Reactions
- Daidzin => Daidzein. Daidzin + H2O <=> Daidzein + beta-D-Glucose (R13051, EC 3.2.1.21). Catalysed by beta-glucosidase: Thewi_0226, Thewi_0409.
- Genistin => Genistein. Genistin + H2O <=> Genistein + beta-D-Glucose (R13052, EC 3.2.1.21). Catalysed by beta-glucosidase: Thewi_0226, Thewi_0409.
- Isoquercitrin => Quercetin. Isoquercitrin + H2O <=> Quercetin + beta-D-Glucose (R13065, EC 3.2.1.21). Catalysed by beta-glucosidase: Thewi_0226, Thewi_0409.
- Naringenin 7-O-beta-D-glucoside => Naringenin. Naringenin 7-O-beta-D-glucoside + H2O <=> Naringenin + beta-D-Glucose (R13081, EC 3.2.1.21). Catalysed by beta-glucosidase: Thewi_0226, Thewi_0409.

The pathway described above: Degradation of flavonoids - Thermoanaerobacter wiegelii
KEGG pathway twi00946
Class: Metabolism > Biosynthesis of other secondary metabolites
